AGORA2 Lachnospiraceae nov ERR2221151: Glutamate metabolism
Organism: Lachnospiraceae nov ERR2221151
6 reactions and 13 genes.
Reactions are grouped by the subsystem they have in other AGORA2 strains.

1. D-alanine transaminase, EC 2.6.1.21
   2-Oxoglutarate + D-alanine <=> D-Glutamate + Pyruvate  (cytoplasm)
   Genes: ERR2221151.contigs.RAST.CDS.1279

2. glutamate racemase, EC 5.1.1.3
   D-Glutamate <=> L-glutamate  (cytoplasm)
   Genes: ERR2221151.contigs.RAST.CDS.785

3. Glutamine Synthetase, EC 6.3.1.2
   ATP + L-glutamate + Ammonium => ADP + L-glutamine + H+ + phosphate  (cytoplasm)
   Genes: ERR2221151.contigs.RAST.CDS.1267 or ERR2221151.contigs.RAST.CDS.1711 or ERR2221151.contigs.RAST.CDS.3435 or ERR2221151.contigs.RAST.CDS.192

4. glutaminase, EC 1.4.1.13, 1.4.7.1, 3.5.1.2, 3.5.1.38, 4.3.3.6, 6.3.4.2, 6.3.5.2, 6.3.5.4, 6.3.5.5
   L-glutamine + H2O => L-glutamate + Ammonium  (cytoplasm)
   Genes: ERR2221151.contigs.RAST.CDS.3588 or ERR2221151.contigs.RAST.CDS.3481 or ERR2221151.contigs.RAST.CDS.4717

5. glutamate dehydrogenase (NADP), EC 1.4.1.4
   L-glutamate + H2O + NADP+ <=> 2-Oxoglutarate + H+ + NADPH + Ammonium  (cytoplasm)
   Genes: ERR2221151.contigs.RAST.CDS.1145 or ERR2221151.contigs.RAST.CDS.4245 or ERR2221151.contigs.RAST.CDS.395

6. L-Glutamate:NADP+ oxidoreductase (transaminating), EC 1.4.1.13
   2 L-glutamate + NADP+ <=> 2-Oxoglutarate + L-glutamine + H+ + NADPH  (cytoplasm)
   Genes: ERR2221151.contigs.RAST.CDS.2492 and unknown gene